Organism: Porticoccaceae bacterium LTM1, genome GCA_030252795.1 (Gammaproteobacteria); 9 of 10 orthologous groups of one pathway present.

- PyrB, Asparta (COG0540; Hte carbamoyltransferase, catalytic subunit): QP938_10460 (WIO73711.1, 337 aa)
- PyrC, Dihydroorotase (COG0418; EC 3.5.2.3): QP938_03965 (WIO75073.1, 343 aa)
- PyrD, Dihydroorotate dehydrogenase (COG0167; EC 1.3.5.2): QP938_05845 (WIO75425.1, 347 aa)
- PyrE, Orotate phosphoribosyltransferase (COG0461; EC 2.4.2.10): QP938_00375 (WIO74391.1, 213 aa)
- PyrF, Orotidine-5'-phosphate decarboxylase (COG0284; EC 4.1.1.23): QP938_05510 (WIO75365.1, 231 aa)
- Adk, Adenylate kinase (COG0563; EC 2.7.4.3): QP938_04500 (WIO75174.1, 217 aa)
- PyrH, Uridylate kinase (COG0528; EC 2.7.4.22): QP938_05060 (WIO75282.1, 250 aa)
- Ndk, Nucleoside diphosphate kinase (COG0105; EC 2.7.4.6): QP938_04885 (WIO75247.1, 141 aa)
- PyrG, CTP synthase (UTP-ammonia lyase) (COG0504; EC 6.3.4.2): QP938_05145 (WIO75299.1, 541 aa)
Not found in this genome: AllB (COG0044)

Pathway or system: Pyrimidine biosynthesis.
